A KEGG organism pathway
Organism: Chitiniphilus purpureus (Prokaryotes > Bacteria > Betaproteobacteria > Chitiniphilus)
Derived from the reference map by orthology, which does not show that the pathway is active here.
Only part of this genome's gene assignments is listed here.

Reactions
1D-myo-Inositol 3-phosphate => myo-Inositol. 1D-myo-Inositol 3-phosphate + H2O <=> myo-Inositol + Orthophosphate (R01187, EC 3.1.3.25). Catalysed by myo-inositol-1(or 4)-monophosphatase: N8I74_01535, N8I74_12450.
Inositol 1-phosphate => myo-Inositol. Inositol 1-phosphate + H2O <=> myo-Inositol + Orthophosphate (R01185, EC 3.1.3.25). Catalysed by myo-inositol-1(or 4)-monophosphatase: N8I74_01535, N8I74_12450.
Glycerone phosphate => D-Glyceraldehyde 3-phosphate. D-Glyceraldehyde 3-phosphate <=> Glycerone phosphate (R01015, EC 5.3.1.1). Catalysed by triosephosphate isomerase (TIM): tpiA (N8I74_16025).
myo-Inositol 4-phosphate => myo-Inositol. myo-Inositol 4-phosphate + H2O <=> myo-Inositol + Orthophosphate (R01186, EC 3.1.3.25). Catalysed by myo-inositol-1(or 4)-monophosphatase: N8I74_01535, N8I74_12450.

Name of this pathway: Inositol phosphate metabolism - Chitiniphilus purpureus
KEGG pathway chic00562
Class: Metabolism > Carbohydrate metabolism
